GMP biosynthesis in Fictibacillus arsenicus

Class: Purine metabolism. Proteins placed by automatic annotation (unreviewed entries).

Sub-pathway: GMP from XMP (L-Gln route)
Step 1 of 1: GMP synthase (glutamine-hydrolyzing) (EC 6.3.5.2). Genes: guaA (ABE41_002825, A0A1B1Z0D4)
  XMP + L-glutamine + ATP + H2O = GMP + L-glutamate + AMP + diphosphate + 2 H(+) [RHEA:11680]
